A KEGG organism pathway
Organism: Sodalis praecaptivus (Prokaryotes > Bacteria > Enterobacteria > Sodalis)
The steps and any description are KEGG's general ones. This genome's genes are matched to them by orthology.

Reaction sequence 1:
1. Acetyl-CoA + Oxaloacetate <=> Citrate. Citrate + CoA <=> Acetyl-CoA + H2O + Oxaloacetate (R00351, EC 2.3.3.1). Catalysed by citrate synthase: gltA (Sant_2776), Sant_4037.
2. Citrate <=> Isocitrate. Citrate <=> cis-Aconitate + H2O (R01325, EC 4.2.1.3). Catalysed by aconitate hydratase: acnA (Sant_1868); aconitate hydratase 2 / 2-methylisocitrate dehydratase: acnB (Sant_3323). Then: Isocitrate <=> cis-Aconitate + H2O (R01900, EC 4.2.1.3). Catalysed by aconitate hydratase: acnA; aconitate hydratase 2 / 2-methylisocitrate dehydratase: acnB. Alternatively: Citrate <=> Isocitrate (R01324, EC 4.2.1.3). Catalysed by aconitate hydratase: acnA; aconitate hydratase 2 / 2-methylisocitrate dehydratase: acnB.
3. Isocitrate => 2-Oxoglutarate. Isocitrate + NADP+ <=> Oxalosuccinate + NADPH + H+ (R01899, EC 1.1.1.42). Catalysed by isocitrate dehydrogenase: icd (Sant_2956). Then: Oxalosuccinate <=> 2-Oxoglutarate + CO2 (R00268, EC 1.1.1.42). Catalysed by isocitrate dehydrogenase: icd. Alternatively: Isocitrate + NADP+ <=> 2-Oxoglutarate + CO2 + NADPH + H+ (R00267, EC 1.1.1.42). Catalysed by isocitrate dehydrogenase: icd.
4. 2-Oxoglutarate + Enzyme N6-(lipoyl)lysine => [Dihydrolipoyllysine-residue succinyltransferase] S-succinyldihydrolipoyllysine. 2-Oxoglutarate + Thiamin diphosphate <=> 3-Carboxy-1-hydroxypropyl-ThPP + CO2 (R00621, EC 1.2.4.2). Catalysed by 2-oxoglutarate dehydrogenase E1 component: sucA (Sant_2771). Then: 3-Carboxy-1-hydroxypropyl-ThPP + Enzyme N6-(lipoyl)lysine <=> [Dihydrolipoyllysine-residue succinyltransferase] S-succinyldihydrolipoyllysine + Thiamin diphosphate (R03316, EC 1.2.4.2). Catalysed by 2-oxoglutarate dehydrogenase E1 component: sucA. Alternatively: 2-Oxoglutarate + Enzyme N6-(lipoyl)lysine <=> [Dihydrolipoyllysine-residue succinyltransferase] S-succinyldihydrolipoyllysine + CO2 (R01700, EC 1.2.4.2). Catalysed by 2-oxoglutarate dehydrogenase E1 component: sucA.
5. [Dihydrolipoyllysine-residue succinyltransferase] S-succinyldihydrolipoyllysine <=> Succinyl-CoA + Enzyme N6-(dihydrolipoyl)lysine. Succinyl-CoA + Enzyme N6-(dihydrolipoyl)lysine <=> CoA + [Dihydrolipoyllysine-residue succinyltransferase] S-succinyldihydrolipoyllysine (R02570, EC 2.3.1.61). Catalysed by 2-oxoglutarate dehydrogenase E2 component (dihydrolipoamide succinyltransferase): sucB (Sant_2770).
6. Enzyme N6-(dihydrolipoyl)lysine <=> Enzyme N6-(lipoyl)lysine. Enzyme N6-(dihydrolipoyl)lysine + NAD+ <=> Enzyme N6-(lipoyl)lysine + NADH + H+ (R07618, EC 1.8.1.4). Catalysed by dihydrolipoyl dehydrogenase: lpdA (Sant_3326).
7. Succinyl-CoA <=> Succinate. ATP + Succinate + CoA <=> ADP + Orthophosphate + Succinyl-CoA (R00405, EC 6.2.1.5). Catalysed by succinyl-CoA synthetase alpha subunit: sucD (Sant_2768); succinyl-CoA synthetase beta subunit: sucC (Sant_2769).
8. Succinate <=> Fumarate. Quinone + Succinate <=> Hydroquinone + Fumarate (R02164, EC 1.3.5.1). Catalysed by succinate dehydrogenase flavoprotein subunit: sdhA (Sant_2773); succinate dehydrogenase iron-sulfur subunit: sdhB (Sant_2772); succinate dehydrogenase cytochrome b subunit: sdhC (Sant_2775); succinate dehydrogenase membrane anchor subunit: sdhD (Sant_2774); succinate dehydrogenase flavoprotein subunit: frdA (Sant_2415); succinate dehydrogenase iron-sulfur subunit: frdB (Sant_2416); succinate dehydrogenase subunit C: frdC (Sant_2417); succinate dehydrogenase subunit D: frdD (Sant_2418).
9. Fumarate <=> (S)-Malate. (S)-Malate <=> Fumarate + H2O (R01082, EC 4.2.1.2). Catalysed by fumarate hydratase, class II: fumC (Sant_2005).
10. (S)-Malate => Oxaloacetate. (S)-Malate + NAD+ <=> Oxaloacetate + NADH + H+ (R00342, EC 1.1.1.37). Catalysed by malate dehydrogenase: mdh (Sant_3475). Alternatively: (S)-Malate + Quinone <=> Oxaloacetate + Hydroquinone (R00361, EC 1.1.5.4). Catalysed by malate dehydrogenase (quinone): mqo (Sant_1148).

Reaction sequence 2:
1. Pyruvate + Thiamin diphosphate => 2-(alpha-Hydroxyethyl)thiamine diphosphate. Pyruvate + Thiamin diphosphate <=> 2-(alpha-Hydroxyethyl)thiamine diphosphate + CO2 (R00014, EC 1.2.4.1). Catalysed by pyruvate dehydrogenase E1 component: aceE (Sant_3328).
2. 2-(alpha-Hydroxyethyl)thiamine diphosphate + Enzyme N6-(lipoyl)lysine <=> [Dihydrolipoyllysine-residue acetyltransferase] S-acetyldihydrolipoyllysine + Thiamin diphosphate (R03270, EC 1.2.4.1). Catalysed by pyruvate dehydrogenase E1 component: aceE.
3. [Dihydrolipoyllysine-residue acetyltransferase] S-acetyldihydrolipoyllysine <=> Acetyl-CoA + Enzyme N6-(dihydrolipoyl)lysine. Acetyl-CoA + Enzyme N6-(dihydrolipoyl)lysine <=> CoA + [Dihydrolipoyllysine-residue acetyltransferase] S-acetyldihydrolipoyllysine (R02569, EC 2.3.1.12). Catalysed by pyruvate dehydrogenase E2 component (dihydrolipoyllysine-residue acetyltransferase): aceF (Sant_3327).
- Alternative to steps 1-3: Pyruvate => Acetyl-CoA. Pyruvate + CoA + NAD+ <=> Acetyl-CoA + CO2 + NADH + H+ (R00209, EC 1.2.1.104). Catalysed by pyruvate dehydrogenase E1 component: aceE; dihydrolipoyl dehydrogenase: lpdA; pyruvate dehydrogenase E2 component (dihydrolipoyllysine-residue acetyltransferase): aceF. Alternatively: 2 Reduced ferredoxin + Acetyl-CoA + CO2 + 2 H+ <=> 2 Oxidized ferredoxin + Pyruvate + CoA (R01196, EC 1.2.7.1). Catalysed by pyruvate-ferredoxin/flavodoxin oxidoreductase: Sant_1910. Alternatively: Pyruvate + CoA + Oxidized flavodoxin <=> Acetyl-CoA + CO2 + Reduced flavodoxin (R10866, EC 1.2.8.1). Catalysed by pyruvate-ferredoxin/flavodoxin oxidoreductase: Sant_1910.
4. Enzyme N6-(dihydrolipoyl)lysine <=> Enzyme N6-(lipoyl)lysine. Reaction R07618 (lpdA), as in step 6 of reaction sequence 1.

Further reactions:
- Oxaloacetate => Phosphoenolpyruvate. ATP + Oxaloacetate <=> ADP + Phosphoenolpyruvate + CO2 (R00341, EC 4.1.1.49). Catalysed by phosphoenolpyruvate carboxykinase (ATP): pckA (Sant_0372), Sant_P0177.

Compounds on the reference map, across all species:
Pyruvate; Acetyl-CoA; 2-Oxoglutarate; Oxaloacetate; Succinate; Thiamin diphosphate; Phosphoenolpyruvate; Succinyl-CoA; Fumarate; (S)-Malate; Citrate; Isocitrate; cis-Aconitate; 2-(alpha-Hydroxyethyl)thiamine diphosphate; Oxalosuccinate; 3-Carboxy-1-hydroxypropyl-ThPP; Enzyme N6-(lipoyl)lysine; Enzyme N6-(dihydrolipoyl)lysine; [Dihydrolipoyllysine-residue succinyltransferase] S-succinyldihydrolipoyllysine; [Dihydrolipoyllysine-residue acetyltransferase] S-acetyldihydrolipoyllysine

This pathway is Citrate cycle (TCA cycle) - Sodalis praecaptivus.
KEGG pathway sod00020
Class: Metabolism > Carbohydrate metabolism

The citrate cycle (TCA cycle, Krebs cycle) is an important aerobic pathway for the final steps of the oxidation of carbohydrates and fatty acids. The cycle starts with acetyl-CoA, the activated form of acetate, derived from glycolysis and pyruvate oxidation for carbohydrates and from beta oxidation of fatty acids. The two-carbon acetyl group in acetyl-CoA is transferred to the four-carbon compound of oxaloacetate to form the six-carbon compound of citrate. In a series of reactions two carbons in citrate are oxidized to CO2 and the reaction pathway supplies NADH for use in the oxidative phosphorylation and other metabolic processes. The pathway also supplies important precursor metabolites including 2-oxoglutarate. At the end of the cycle the remaining four-carbon part is transformed back to oxaloacetate. According to the genome sequence data, many organisms seem to lack genes for the full cycle, but contain genes for specific segments.

Modules complete in this genome:
- Citrate cycle, first carbon oxidation, oxaloacetate => 2-oxoglutarate (M00010)
- Citrate cycle, second carbon oxidation, 2-oxoglutarate => oxaloacetate (M00011)
- Gluconeogenesis, oxaloacetate => fructose-6P (M00003)
- Citrate cycle (TCA cycle, Krebs cycle) (M00009)
- Pyruvate oxidation, pyruvate => acetyl-CoA (M00307)

Related pathways:
- Glycolysis / Gluconeogenesis; Ascorbate and aldarate metabolism; Fatty acid biosynthesis; Fatty acid degradation; Oxidative phosphorylation; Arginine biosynthesis; Alanine, aspartate and glutamate metabolism; Valine, leucine and isoleucine degradation; Tyrosine metabolism; D-Amino acid metabolism; Glyoxylate and dicarboxylate metabolism
